One subsystem of EMBL GEMs Parageobacillus caldoxylosilyticus NBRC 107762, a genome-scale metabolic model of Parageobacillus caldoxylosilyticus NBRC 107762: 7 reactions and 3 genes.
The model file names no subsystems; reactions are grouped by the subsystem or pathway that their identifiers have in BiGG, VMH, KEGG or MetaCyc, so a group may be only a fragment of its pathway.

1. Nitrate reductase (Ubiquinol-8)
   Ubiquinol-8 [cytosol] + Nitrate [periplasm] => Ubiquinone-8 [cytosol] + H2O [periplasm] + Nitrite [periplasm]

2. Nitrite Reductase (Ubiquinole-8, periplasm)
   3 Ubiquinol-8 [cytosol] + 2 H+ [periplasm] + Nitrite [periplasm] => 3 Ubiquinone-8 [cytosol] + 2 H2O [periplasm] + Ammonium [periplasm]

3. Nitrite Reductase (Menaquinole-8, periplasm)
   3 Menaquinol 8 [cytosol] + 2 H+ [periplasm] + Nitrite [periplasm] => 3 Menaquinone 8 [cytosol] + 2 H2O [periplasm] + Ammonium [periplasm]

4. Nitric oxide dioxygenase, EC 1.14.12.17
   NADH + 2 Nitric oxide + 2 O2 => H+ + NAD+ + 2 Nitrate  (cytosol)
   Genes: WP_042408093.1

5. Nitric oxide dioxygenase, EC 1.14.12.17
   NADPH + 2 Nitric oxide + 2 O2 => H+ + NADP+ + 2 Nitrate  (cytosol)
   Genes: WP_042408093.1

6. Ferredoxin-Nitrite Reductase, EC 1.7.7.1
   8 H+ + Nitrite + 6 Reduced ferredoxin => 2 H2O + Ammonium + 6 Oxidized ferredoxin  (cytosol)
   Genes: BV455_RS06550

7. Nitric Oxide reductase (cytochrome b) periplasmic
   Menaquinol 8 [cytosol] + 2 Nitric oxide [periplasm] => Menaquinone 8 [cytosol] + H2O [periplasm] + Nitrous oxide [periplasm]
   Genes: WP_042408756.1

Genes: WP_042408093.1, BV455_RS06550, WP_042408756.1

Subsystem: Nitrogen metabolism